# Glycosaminoglycan biosynthesis - keratan sulfate - Chionomys nivalis (European snow vole)
KEGG pathway cnl00533
Organism: Chionomys nivalis (European snow vole) (Eukaryotes > Animals > Mammals > Rodents)
Genes are placed on KEGG's reference pathway by orthology. The organism may not use every step.
Only part of this genome's gene assignments is listed here.
Class: Metabolism > Glycan biosynthesis and metabolism

## Genes
* Fut8 (130882654): glycoprotein 6-alpha-L-fucosyltransferase [K00717; EC 2.4.1.68]
* B3gnt2 (130875784): N-acetyllactosaminide beta-1,3-N-acetylglucosaminyltransferase [K00741; EC 2.4.1.149]
* St3gal1 (130888956): beta-galactoside alpha-2,3-sialyltransferase (sialyltransferase 4A) [K00780; EC 2.4.3.2, 2.4.3.4]
* St3gal3 (130883624): N-acetyllactosaminide alpha-2,3-sialyltransferase (sialyltransferase 6) [K00781; EC 2.4.3.6]
* Chst1 (130881824): keratan sulfate 6-sulfotransferase 1 [K01022; EC 2.8.2.21]
* St3gal2 (130863317): beta-galactoside alpha-2,3-sialyltransferase (sialyltransferase 4B) [K03368; EC 2.4.3.2, 2.4.3.4]
* Chst2 (130873129): carbohydrate 6-sulfotransferase 2 [K04745; EC 2.8.2.-]
* Chst4 (130863766): carbohydrate 6-sulfotransferase 4 [K04746; EC 2.8.2.-]
* B4galt1 (130888109): beta-1,4-galactosyltransferase 1 [K07966; EC 2.4.1.22, 2.4.1.90, 2.4.1.38, 2.4.1.-]
* B4galt2 (130883978): beta-1,4-galactosyltransferase 2 [K07967; EC 2.4.1.22, 2.4.1.90, 2.4.1.38, 2.4.1.-]
* B4galt3 (130875183): beta-1,4-galactosyltransferase 3 [K07968; EC 2.4.1.90, 2.4.1.38, 2.4.1.-]
* B4galt4 (130872247): beta-1,4-galactosyltransferase 4 [K07969; EC 2.4.1.90, 2.4.1.275, 2.4.1.-]
* B3gnt7 (130869789): beta-1,3-N-acetylglucosaminyltransferase 7 [K09664; EC 2.4.1.-]
* Chst6 (130863814): carbohydrate 6-sulfotransferase 6 [K09671; EC 2.8.2.-]
